One subsystem of EMBL GEMs Pseudothermotoga hypogea DSM 11164 NBRC 106472, a genome-scale metabolic model of Pseudothermotoga hypogea DSM 11164 NBRC 106472: 4 reactions and 3 genes.
The model file names no subsystems; reactions are grouped by the subsystem or pathway that their identifiers have in BiGG, VMH, KEGG or MetaCyc, so a group may be only a fragment of its pathway.

reaction | equation | compartment | EC | gene rule | PMID
Galactose 1 phosphate uridylyltransferase | Alpha-D-Galactose 1-phosphate + H+ + UTP <-> Diphosphate + UDPgalactose | cytosol | 2.7.7.64 | WP_031504816.1 or WP_031505143.1 | -
Raffinose galactohydrolase | H2O + Raffinose -> D-Galactose + Sucrose | cytosol | 3.2.1.22 | - | -
Beta-glucuronidase (tryptophanyl) | H2O + Tryptophanyl-beta-D-glucuronide -> D-Glucuronate + H+ + L-Tryptophan | cytosol | - | WP_031504938.1 | -
Glucuronosyltransferase (tryptophanyl) | L-Tryptophan + UDP-D-glucuronate <-> UDP + Tryptophanyl-beta-D-glucuronide | cytosol | - | - | -

Subsystem: Galactose metabolism